MapMan bin: Protein translocation > peroxisome > importomer translocation system > receptor polyubiquitination system
Species: Oryza alta
Database: MapMan bin assignment (PLAZA 5.0)
Identifier: 23.4.1.4
Parent bin: Protein translocation > peroxisome > importomer translocation system
Child terms with annotated genes: Protein translocation > peroxisome > importomer translocation system > receptor polyubiquitination system > component Pex2 (2); Protein translocation > peroxisome > importomer translocation system > receptor polyubiquitination system > component Pex10 (2)

Protein translocation > peroxisome > importomer translocation system > receptor polyubiquitination system > component Pex2 (2):
GWHGAZTO033712, GWHGAZTO082724

Protein translocation > peroxisome > importomer translocation system > receptor polyubiquitination system > component Pex10 (2):
GWHGAZTO044980 GWHGAZTO092503
